MapMan bin: Redox homeostasis > controlled reactive oxygen generation > NADPH-oxidase (Rboh)
Species: Physcomitrium patens
Database: MapMan bin assignment (PLAZA 5.0)
Identifier: 10.1.1
Parent bin: Redox homeostasis > controlled reactive oxygen generation

Genes assigned to this bin (4):
- Pp3c23_10130
- LOC112287224 (respiratory burst oxidase homolog protein B)
- LOC112276389 (respiratory burst oxidase homolog protein D)
- LOC112273003 (respiratory burst oxidase homolog protein B)
